Organism: Neisseria cinerea. Proteins placed by automatic annotation (unreviewed entries).

Member: ribonucleoside-diphosphate reductase (EC 1.17.4.1). Genes: nrdA (I6G28_04525, A0A7T3EUT4)
  a 2'-deoxyribonucleoside 5'-diphosphate + [thioredoxin]-disulfide + H2O = a ribonucleoside 5'-diphosphate + [thioredoxin]-dithiol [RHEA:23252]
Other members. Genes: nrdB (I6G28_04530, A0A7T3ETC4)

Pathway: DNA replication (genetic information processing) in Neisseria cinerea.
